Vitamin B6 metabolism - Microcystis ichthyoblabe
KEGG pathway micd00750
Organism: Microcystis ichthyoblabe (Prokaryotes > Bacteria > Cyanobacteriota > Microcystis)
Genes are placed on KEGG's reference pathway by orthology. The organism may not use every step.
Only part of this genome's gene assignments is listed here.
Class: Metabolism > Metabolism of cofactors and vitamins

[Reactions]
* Pyridoxine phosphate => Pyridoxal phosphate. Pyridoxine phosphate + Oxygen <=> Hydrogen peroxide + Pyridoxal phosphate (R00278, EC 1.4.3.5). Catalysed by pyridoxamine 5'-phosphate oxidase: pdxH (ACQY1Y_09360).
* O-Phospho-4-hydroxy-L-threonine => 4-Hydroxy-L-threonine. O-Phospho-4-hydroxy-L-threonine + H2O <=> 4-Hydroxy-L-threonine + Orthophosphate (R05086, EC 4.2.3.1). Catalysed by threonine synthase: thrC (ACQY1Y_03160), thrC (ACQY1Y_05540).
* Pyridoxine <=> Pyridoxal. Pyridoxine + Oxygen <=> Pyridoxal + Hydrogen peroxide (R01711, EC 1.4.3.5). Catalysed by pyridoxamine 5'-phosphate oxidase: pdxH.
* Pyridoxamine phosphate => Pyridoxal phosphate. Pyridoxamine phosphate + H2O + Oxygen <=> Pyridoxal phosphate + Ammonia + Hydrogen peroxide (R00277, EC 1.4.3.5). Catalysed by pyridoxamine 5'-phosphate oxidase: pdxH.
* Pyridoxamine <=> Pyridoxal. Pyridoxamine + H2O + Oxygen <=> Pyridoxal + Ammonia + Hydrogen peroxide (R01710, EC 1.4.3.5). Catalysed by pyridoxamine 5'-phosphate oxidase: pdxH.
